L-proline biosynthesis in Paenibacillus dendrobii

Class: Amino-acid biosynthesis. Proteins placed by automatic annotation (unreviewed entries).

Sub-pathway: L-glutamate 5-semialdehyde from L-glutamate
Step 1 of 2: glutamate 5-kinase (EC 2.7.2.11). Genes: proB (GRF59_00145, A0A7X3IDQ7)
  L-glutamate + ATP = L-glutamyl 5-phosphate + ADP [RHEA:14877]
Step 2 of 2: glutamate-5-semialdehyde dehydrogenase (EC 1.2.1.41). Genes: proA (GRF59_00140, A0A7X3IED9)
  L-glutamate 5-semialdehyde + phosphate + NADP(+) = L-glutamyl 5-phosphate + NADPH + H(+) [RHEA:19541]

Sub-pathway: L-glutamate 5-semialdehyde from L-ornithine
Step 1 of 1: ornithine aminotransferase (EC 2.6.1.13). Genes: rocD (GRF59_27520, A0A7X3IPH4)
  a 2-oxocarboxylate + L-ornithine = L-glutamate 5-semialdehyde + an L-alpha-amino acid [RHEA:13877]

Sub-pathway: L-proline from L-glutamate 5-semialdehyde
Step 1 of 1: pyrroline-5-carboxylate reductase (EC 1.5.1.2). Genes: proC (GRF59_00135, A0A7X3IDQ5), proC (GRF59_17050, A0A7X3IL04)
  L-proline + NAD(+) = (S)-1-pyrroline-5-carboxylate + NADH + 2 H(+) [RHEA:14105]
  L-proline + NADP(+) = (S)-1-pyrroline-5-carboxylate + NADPH + 2 H(+) [RHEA:14109]
